Fatty acid synthesis in Lachnospiraceae nov ERR1203964
Subsystem of AGORA2 Lachnospiraceae nov ERR1203964, a genome-scale metabolic model of Lachnospiraceae nov ERR1203964, version 2.01. It holds 98 reactions and 10 genes.
Reactions are grouped by the subsystem they have in other AGORA2 strains.

1. 3-hydroxyacyl-CoA ((R)-3-hydroxybutanoyl-CoA), EC 4.2.1.55
   (R)-3-hydroxybutanoyl-CoA(4-) ⇌ crotonoyl-CoA(4-) + H2O  (cytoplasm)
   Genes: ERR1203964.contigs.RAST.CDS.1433
   MetaNetX MNXR154

2. Fatty-Acid- Coenzyme A Ligase (Tetradecanoate), EC 6.2.1.3
   ATP + CoA + tetradecanoate (n-C14:0) → AMP + Diphosphate + Tetradecanoyl-CoA (n-C14:0CoA)  (cytoplasm)
   Genes: ERR1203964.contigs.RAST.CDS.2072

3. C160 Fatty Acid Activation, EC 6.2.1.3
   ATP + CoA + Hexadecanoate (n-C16:0) → AMP + Palmitoyl-CoA (n-C16:0CoA) + Diphosphate  (cytoplasm)
   Genes: ERR1203964.contigs.RAST.CDS.2072

4. Fatty-Acid- Coenzyme A Ligase (Hexadecenoate)
   ATP + CoA + Hexadecenoate (n-C16:1) ⇌ AMP + Hexadecenoyl-CoA (n-C16:1CoA) + Diphosphate  (cytoplasm)
   Genes: ERR1203964.contigs.RAST.CDS.2072
   MetaNetX MNXR99156

5. C180 Fatty Acid Activation, EC 6.2.1.3
   ATP + CoA + octadecanoate (n-C18:0) → AMP + Diphosphate + Stearoyl-CoA (n-C18:0CoA)  (cytoplasm)
   Genes: ERR1203964.contigs.RAST.CDS.2072

6. C181 Fatty Acid Activation, EC 6.2.1.3
   ATP + CoA + octadecenoate (n-C18:1) → AMP + Octadecenoyl-CoA (n-C18:1CoA) + Diphosphate  (cytoplasm)
   Genes: ERR1203964.contigs.RAST.CDS.2072

7. fatty-acid--CoA ligase (ANTEISO15), EC 6.2.1.3
   ATP + CoA + Fatty acid (Anteiso-C15:0) ⇌ fa4coa,Anteiso-C15:0 CoA Anteisopentadecanoyl-CoA + AMP + Diphosphate  (cytoplasm)
   Genes: ERR1203964.contigs.RAST.CDS.2072
   MetaNetX MNXR27602

8. fatty-acid--CoA ligase (ANTEISO17), EC 6.2.1.3
   ATP + CoA + Fatty acid (Anteiso-C17:0) ⇌ fa12coa,Anteiso-C17:0 CoA Anteisoheptadecanoyl-CoA + AMP + Diphosphate  (cytoplasm)
   Genes: ERR1203964.contigs.RAST.CDS.2072
   MetaNetX MNXR27605

9. fatty-acid--CoA ligase (ISO14), EC 6.2.1.3
   ATP + CoA + Fatty acid (Iso-C14:0) ⇌ AMP + fa1coa,Iso-C14:0 CoA Isotetradecanoyl-CoA + Diphosphate  (cytoplasm)
   Genes: ERR1203964.contigs.RAST.CDS.2072
   MetaNetX MNXR27601

10. fatty-acid--CoA ligase (ISO15), EC 6.2.1.3
   ATP + CoA + Fatty acid (Iso-C15:0) ⇌ AMP + fa3coa,Iso-C15:0 CoA Isopentadecanoyl-CoA + Diphosphate  (cytoplasm)
   Genes: ERR1203964.contigs.RAST.CDS.2072
   MetaNetX MNXR27603

11. fatty-acid--CoA ligase (ISO16), EC 6.2.1.3
   ATP + CoA + Fatty acid (iso-C16:0) ⇌ AMP + fa6coa,Iso-C16:0 CoA Isohexadecanoyl-CoA + Diphosphate  (cytoplasm)
   Genes: ERR1203964.contigs.RAST.CDS.2072
   MetaNetX MNXR27604

12. fatty-acid--CoA ligase (ISO17), EC 6.2.1.3
   ATP + CoA + Fatty acid (Iso-C17:0) ⇌ AMP + fa11coa, Iso-C17:0 CoA Isoheptadecanoyl-CoA + Diphosphate  (cytoplasm)
   Genes: ERR1203964.contigs.RAST.CDS.2072
   MetaNetX MNXR27606

13. 3-hydroxyacyl-CoA dehydrogenase (acetoacetyl-CoA), EC 1.1.1.35
   Acetoacetyl-CoA + H+ + NADH ⇌ (S)-3-hydroxybutanoyl-CoA(4-) + NAD+  (cytoplasm)
   Genes: unknown gene and ERR1203964.contigs.RAST.CDS.1434
   MetaNetX MNXR2899

14. 3-hydroxyacyl-CoA dehydrogenase (3-oxohexanoyl-CoA), EC 1.1.1.35
   3-Oxohexanoyl-CoA + H+ + NADH ⇌ (S)-3-Hydroxyhexanoyl-CoA + NAD+  (cytoplasm)
   Genes: ERR1203964.contigs.RAST.CDS.1434 and unknown gene
   MetaNetX MNXR2901

15. 3-hydroxyacyl-CoA dehydrogenase (3-oxooctanoyl-CoA), EC 1.1.1.35
   3-Oxooctanoyl-CoA + H+ + NADH ⇌ (S)-3-Hydroxyoctanoyl-CoA + NAD+  (cytoplasm)
   Genes: unknown gene and ERR1203964.contigs.RAST.CDS.1434
   MetaNetX MNXR2902

16. 3-hydroxyacyl-CoA dehydrogenase (3-oxodecanoyl-CoA), EC 1.1.1.35
   3-Oxodecanoyl-CoA + H+ + NADH ⇌ (S)-3-Hydroxydecanoyl-CoA + NAD+  (cytoplasm)
   Genes: unknown gene and ERR1203964.contigs.RAST.CDS.1434
   MetaNetX MNXR2903

17. 3-hydroxyacyl-CoA dehydrogenase (3-oxododecanoyl-CoA), EC 1.1.1.35
   3-Oxododecanoyl-CoA + H+ + NADH ⇌ (S)-3-Hydroxydodecanoyl-CoA + NAD+  (cytoplasm)
   Genes: unknown gene and ERR1203964.contigs.RAST.CDS.1434
   MetaNetX MNXR2904

18. 3-hydroxyacyl-CoA dehydrogenase (3-oxotetradecanoyl-CoA), EC 1.1.1.35
   3-Oxotetradecanoyl-CoA + H+ + NADH ⇌ (S)-3-Hydroxytetradecanoyl-CoA + NAD+  (cytoplasm)
   Genes: ERR1203964.contigs.RAST.CDS.1434 and unknown gene
   MetaNetX MNXR2905

19. 3-hydroxyacyl-CoA dehydrogenase (3-oxohexadecanoyl-CoA), EC 1.1.1.35
   3-oxopalmitoyl-CoA(4-) + H+ + NADH ⇌ (S)-3-Hydroxyhexadecanoyl-CoA + NAD+  (cytoplasm)
   Genes: ERR1203964.contigs.RAST.CDS.1434 and unknown gene
   MetaNetX MNXR2906

20. 3-hydroxyacyl-CoA dehydrogenase (2-Methylacetoacetyl-CoA), EC 1.1.1.35
   (2S,3S)-3-hydroxy-2-methylbutanoyl-CoA(4-) + NAD+ ⇌ 2-methylacetoacetyl-CoA(4-) + H+ + NADH  (cytoplasm)
   Genes: unknown gene and ERR1203964.contigs.RAST.CDS.1434
   MetaNetX MNXR2909

21. 3-hydroxyadipyl-CoA dehydrogenase (NADH), EC 1.1.1.35
   (3S)-3-Hydroxyadipyl-CoA + NAD+ → H+ + NADH + 3-Oxoadipyl-CoA  (cytoplasm)
   Genes: unknown gene and ERR1203964.contigs.RAST.CDS.1434
   MetaNetX MNXR60328

22. 10-methyl-3-hydroxy-dodecanoyl-ACP hydro-lyase, EC 4.2.1.59
   10-methyl-3-hydroxy-dodecanoyl-ACP → 10-methyl-trans-dodec-2-enoyl-ACP + H2O  (cytoplasm)
   MetaNetX MNXR27647

23. 10mtddec2eACP[c][e]:nad[c]P+ oxidoreductase (A-specific), EC 1.3.1.10
   10-methyl-trans-dodec-2-enoyl-ACP + H+ + NADPH → 10-methyl-dodecanoyl-ACP + NADP+  (cytoplasm)
   MetaNetX MNXR27648

24. 10-methyl-dodecanoyl-ACPmalonyl-[acyl-carrier-protein] C-acyltransferase (decarboxylating), EC 2.3.1.41
   10-methyl-dodecanoyl-ACP + H+ + Malonyl-[acyl-carrier protein] → 12-methyl-3-oxo-tetra-decanoyl-ACP + acyl carrier protein + CO2  (cytoplasm)
   Genes: ERR1203964.contigs.RAST.CDS.226 and ERR1203964.contigs.RAST.CDS.230
   MetaNetX MNXR47558

25. 12-methyl-3-oxo-tetra-decanoyl-ACPNADP+ oxidoreductase, EC 1.1.1.100
   12-methyl-3-oxo-tetra-decanoyl-ACP + H+ + NADPH ⇌ 12-methyl-3-hydroxy-tetra-decanoyl-ACP + NADP+  (cytoplasm)
   Genes: ERR1203964.contigs.RAST.CDS.231 or ERR1203964.contigs.RAST.CDS.3854 or ERR1203964.contigs.RAST.CDS.1426 or ERR1203964.contigs.RAST.CDS.593 or ERR1203964.contigs.RAST.CDS.3218
   MetaNetX MNXR27650

26. 12-methyl-3-hydroxy-tetra-decanoyl-ACP hydro-lyase, EC 4.2.1.59
   12-methyl-3-hydroxy-tetra-decanoyl-ACP → 12-methyl-trans-tetra-dec-2-enoyl-ACP + H2O  (cytoplasm)
   MetaNetX MNXR27651

27. 12-methyl-trans-tetra-dec-2-enoyl-ACPNAD+ oxidoreductase (A-specific), EC 1.3.1.9
   12-methyl-trans-tetra-dec-2-enoyl-ACP + H+ + NADH → 12-methyl-tetra-decanoyl-ACP + NAD+  (cytoplasm)
   MetaNetX MNXR27711

28. 12-methyl-tetra-decanoyl-ACPmalonyl-[acyl-carrier-protein] C-acyltransferase (decarboxylating), EC 2.3.1.41
   12-methyl-tetra-decanoyl-ACP + H+ + Malonyl-[acyl-carrier protein] → 14-methyl-3-oxo-hexa-decanoyl-ACP + acyl carrier protein + CO2  (cytoplasm)
   Genes: ERR1203964.contigs.RAST.CDS.230 and ERR1203964.contigs.RAST.CDS.226
   MetaNetX MNXR47559

29. 14-methyl-3-oxo-hexa-decanoyl-ACPNADP+ oxidoreductase, EC 1.1.1.100
   14-methyl-3-oxo-hexa-decanoyl-ACP + H+ + NADPH ⇌ 14-methyl-3-hydroxy-hexa-decanoyl-ACP + NADP+  (cytoplasm)
   Genes: ERR1203964.contigs.RAST.CDS.3854 or ERR1203964.contigs.RAST.CDS.1426 or ERR1203964.contigs.RAST.CDS.231 or ERR1203964.contigs.RAST.CDS.3218 or ERR1203964.contigs.RAST.CDS.593
   MetaNetX MNXR27654

30. 14-methyl-3-hydroxy-hexa-decanoyl-ACP hydro-lyase, EC 4.2.1.59
   14-methyl-3-hydroxy-hexa-decanoyl-ACP → 14-methyl-trans-hexa-dec-2-enoyl-ACP + H2O  (cytoplasm)
   MetaNetX MNXR27655

31. 14mtpalm2eACP[c][e]:nad[c]P+ oxidoreductase (A-specific), EC 1.3.1.10
   14-methyl-trans-hexa-dec-2-enoyl-ACP + H+ + NADPH → 14-methyl-hexa-decanoyl-ACP + NADP+  (cytoplasm)
   MetaNetX MNXR27656

32. Fatty-acyl-ACP synthase (n-C14:0ACP), reversed
   acyl carrier protein + CO2 + H2O + Myristoyl-ACP (n-C14:0ACP) + 2 NADP+ → Dodecanoyl-ACP (n-C12:0ACP) + 3 H+ + Malonyl-[acyl-carrier protein] + 2 NADPH  (cytoplasm)
   MetaNetX MNXR55397

33. 3-oxoacyl-[acyl-carrier-protein] synthase (n-C14:0), EC 2.3.1.41
   Dodecanoyl-ACP (n-C12:0ACP) + H+ + Malonyl-[acyl-carrier protein] → 3-Oxotetradecanoyl-[acyl-carrier protein] + acyl carrier protein + CO2  (cytoplasm)
   Genes: ERR1203964.contigs.RAST.CDS.230 and ERR1203964.contigs.RAST.CDS.226
   MetaNetX MNXR81382

34. 3-oxoacyl-[acyl-carrier-protein] reductase (n-C14:0), EC 1.1.1.100
   3-Oxotetradecanoyl-[acyl-carrier protein] + H+ + NADPH ⇌ (R)-3-Hydroxytetradecanoyl-[acyl-carrier protein] + NADP+  (cytoplasm)
   Genes: ERR1203964.contigs.RAST.CDS.593 or ERR1203964.contigs.RAST.CDS.3218 or ERR1203964.contigs.RAST.CDS.231 or ERR1203964.contigs.RAST.CDS.3854 or ERR1203964.contigs.RAST.CDS.1426
   MetaNetX MNXR68185

35. 3-oxoacyl-[acyl-carrier-protein] synthase (n-C10:0), EC 2.3.1.41
   H+ + Malonyl-[acyl-carrier protein] + Octanoyl-ACP (n-C8:0ACP) → 3-Oxodecanoyl-[acyl-carrier protein] + acyl carrier protein + CO2  (cytoplasm)
   Genes: ERR1203964.contigs.RAST.CDS.230 and ERR1203964.contigs.RAST.CDS.226
   MetaNetX MNXR81380

36. 3-oxoacyl-[acyl-carrier-protein] reductase (n-C10:0), EC 1.1.1.100
   3-Oxodecanoyl-[acyl-carrier protein] + H+ + NADPH ⇌ (R)-3-Hydroxydecanoyl-[acyl-carrier protein] + NADP+  (cytoplasm)
   Genes: ERR1203964.contigs.RAST.CDS.593 or ERR1203964.contigs.RAST.CDS.3218 or ERR1203964.contigs.RAST.CDS.231 or ERR1203964.contigs.RAST.CDS.1426 or ERR1203964.contigs.RAST.CDS.3854
   MetaNetX MNXR68183

37. 10-methyl-undecanoyl-ACPmalonyl-[acyl-carrier-protein] C-acyltransferase (decarboxylating), EC 2.3.1.41
   10-methyl-undecanoyl-ACP + H+ + Malonyl-[acyl-carrier protein] → 12-methyl-3-oxo-tridecanoyl-ACP + acyl carrier protein + CO2  (cytoplasm)
   Genes: ERR1203964.contigs.RAST.CDS.226 and ERR1203964.contigs.RAST.CDS.230
   MetaNetX MNXR47572

38. 12-methyl-3-oxo-tridecanoyl-ACPNADP+ oxidoreductase, EC 1.1.1.100
   12-methyl-3-oxo-tridecanoyl-ACP + H+ + NADPH ⇌ 12-methyl-3-hydroxy-tridecanoyl-ACP + NADP+  (cytoplasm)
   Genes: ERR1203964.contigs.RAST.CDS.231 or ERR1203964.contigs.RAST.CDS.3854 or ERR1203964.contigs.RAST.CDS.1426 or ERR1203964.contigs.RAST.CDS.3218 or ERR1203964.contigs.RAST.CDS.593
   MetaNetX MNXR27700

39. 11-methyl-dodecanoyl-ACPmalonyl-[acyl-carrier-protein] C-acyltransferase (decarboxylating), EC 2.3.1.41
   11-methyl-dodecanoyl-ACP + H+ + Malonyl-[acyl-carrier protein] → 13-methyl-3-oxo-tetra-decanoyl-ACP + acyl carrier protein + CO2  (cytoplasm)
   Genes: ERR1203964.contigs.RAST.CDS.226 and ERR1203964.contigs.RAST.CDS.230
   MetaNetX MNXR47565

40. 13-methyl-3-oxo-tetra-decanoyl-ACPNADP+ oxidoreductase, EC 1.1.1.100
   13-methyl-3-oxo-tetra-decanoyl-ACP + H+ + NADPH ⇌ 13-methyl-3-hydroxy-tetra-decanoyl-ACP + NADP+  (cytoplasm)
   Genes: ERR1203964.contigs.RAST.CDS.593 or ERR1203964.contigs.RAST.CDS.3218 or ERR1203964.contigs.RAST.CDS.231 or ERR1203964.contigs.RAST.CDS.3854 or ERR1203964.contigs.RAST.CDS.1426
   MetaNetX MNXR27675

41. 13-methyl-3-hydroxy-tetra-decanoyl-ACP hydro-lyase, EC 4.2.1.59
   13-methyl-3-hydroxy-tetra-decanoyl-ACP → 13-methyl-trans-tetra-dec-2-enoyl-ACP + H2O  (cytoplasm)
   MetaNetX MNXR27676

42. 13-methyl-trans-tetra-dec-2-enoyl-ACPNAD+ oxidoreductase (A-specific), EC 1.3.1.9
   13-methyl-trans-tetra-dec-2-enoyl-ACP + H+ + NADH → 13-methyl-tetra-decanoyl-ACP + NAD+  (cytoplasm)
   MetaNetX MNXR27717

43. 13-methyl-tetra-decanoyl-ACPmalonyl-[acyl-carrier-protein] C-acyltransferase (decarboxylating), EC 2.3.1.41
   13-methyl-tetra-decanoyl-ACP + H+ + Malonyl-[acyl-carrier protein] → 15-methyl-3-oxo-hexa-decanoyl-ACP + acyl carrier protein + CO2  (cytoplasm)
   Genes: ERR1203964.contigs.RAST.CDS.226 and ERR1203964.contigs.RAST.CDS.230
   MetaNetX MNXR47566

44. 15-methyl-3-oxo-hexa-decanoyl-ACPNADP+ oxidoreductase, EC 1.1.1.100
   15-methyl-3-oxo-hexa-decanoyl-ACP + H+ + NADPH ⇌ 15-methyl-3-hydroxy-hexa-decanoyl-ACP + NADP+  (cytoplasm)
   Genes: ERR1203964.contigs.RAST.CDS.231 or ERR1203964.contigs.RAST.CDS.1426 or ERR1203964.contigs.RAST.CDS.3854 or ERR1203964.contigs.RAST.CDS.593 or ERR1203964.contigs.RAST.CDS.3218
   MetaNetX MNXR27679

45. 15-methyl-3-hydroxy-hexa-decanoyl-ACP hydro-lyase, EC 4.2.1.59
   15-methyl-3-hydroxy-hexa-decanoyl-ACP → 15-methyl-trans-hexa-dec-2-enoyl-ACP + H2O  (cytoplasm)
   MetaNetX MNXR27680

46. 15mtpalm2eACP[c][e]:nad[c]P+ oxidoreductase (A-specific), EC 1.3.1.10
   15-methyl-trans-hexa-dec-2-enoyl-ACP + H+ + NADPH → 15-methyl-hexa-decanoyl-ACP + NADP+  (cytoplasm)
   MetaNetX MNXR27681

47. 3-oxoacyl-[acyl-carrier-protein] synthase (n-C12:0), EC 2.3.1.41
   Decanoyl-ACP (n-C10:0ACP) + H+ + Malonyl-[acyl-carrier protein] → 3-Oxododecanoyl-[acyl-carrier protein] + acyl carrier protein + CO2  (cytoplasm)
   Genes: ERR1203964.contigs.RAST.CDS.226 and ERR1203964.contigs.RAST.CDS.230
   MetaNetX MNXR81381

48. 3-oxoacyl-[acyl-carrier-protein] reductase (n-C12:0), EC 1.1.1.100
   3-Oxododecanoyl-[acyl-carrier protein] + H+ + NADPH ⇌ (R)-3-Hydroxydodecanoyl-[acyl-carrier protein] + NADP+  (cytoplasm)
   Genes: ERR1203964.contigs.RAST.CDS.3218 or ERR1203964.contigs.RAST.CDS.593 or ERR1203964.contigs.RAST.CDS.231 or ERR1203964.contigs.RAST.CDS.3854 or ERR1203964.contigs.RAST.CDS.1426
   MetaNetX MNXR68184

49. 12-methyl-tridecanoyl-ACPmalonyl-[acyl-carrier-protein] C-acyltransferase (decarboxylating), EC 2.3.1.41
   12-methyl-tridecanoyl-ACP + H+ + Malonyl-[acyl-carrier protein] → 14-methyl-3-oxo-pentadecanoyl-ACP + acyl carrier protein + CO2  (cytoplasm)
   Genes: ERR1203964.contigs.RAST.CDS.230 and ERR1203964.contigs.RAST.CDS.226
   MetaNetX MNXR47573

50. 14-methyl-3-oxo-pentadecanoyl-ACPNADP+ oxidoreductase, EC 1.1.1.100
   14-methyl-3-oxo-pentadecanoyl-ACP + H+ + NADPH ⇌ 14-methyl-3-hydroxy-pentadecanoyl-ACP + NADP+  (cytoplasm)
   Genes: ERR1203964.contigs.RAST.CDS.231 or ERR1203964.contigs.RAST.CDS.1426 or ERR1203964.contigs.RAST.CDS.3854 or ERR1203964.contigs.RAST.CDS.593 or ERR1203964.contigs.RAST.CDS.3218
   MetaNetX MNXR27704

51. 3-oxoacyl-[acyl-carrier-protein] synthase (n-C16:0), EC 2.3.1.41
   H+ + Malonyl-[acyl-carrier protein] + Myristoyl-ACP (n-C14:0ACP) → 3-Oxohexadecanoyl-[acyl-carrier protein] + acyl carrier protein + CO2  (cytoplasm)
   Genes: ERR1203964.contigs.RAST.CDS.230 and ERR1203964.contigs.RAST.CDS.226
   MetaNetX MNXR81383

52. 3-oxoacyl-[acyl-carrier-protein] reductase (n-C16:0), EC 1.1.1.100
   3-Oxohexadecanoyl-[acyl-carrier protein] + H+ + NADPH ⇌ R-3-hydroxypalmitoyl-[acyl-carrier protein] + NADP+  (cytoplasm)
   Genes: ERR1203964.contigs.RAST.CDS.3218 or ERR1203964.contigs.RAST.CDS.593 or ERR1203964.contigs.RAST.CDS.3854 or ERR1203964.contigs.RAST.CDS.1426 or ERR1203964.contigs.RAST.CDS.231
   MetaNetX MNXR68186

53. 3-oxoacyl-[acyl-carrier-protein] synthase (n-C18:0), EC 2.3.1.41
   H+ + Malonyl-[acyl-carrier protein] + Palmitoyl-ACP (n-C16:0ACP) → 3-Oxooctadecanoyl-[acyl-carrier protein] + acyl carrier protein + CO2  (cytoplasm)
   Genes: ERR1203964.contigs.RAST.CDS.230 and ERR1203964.contigs.RAST.CDS.226
   MetaNetX MNXR79893

54. 3-oxoacyl-[acyl-carrier-protein] reductase (n-C18:0), EC 1.1.1.100
   3-Oxooctadecanoyl-[acyl-carrier protein] + H+ + NADPH ⇌ (R)-3-Hydroxyoctadecanoyl-[acyl-carrier protein] + NADP+  (cytoplasm)
   Genes: ERR1203964.contigs.RAST.CDS.3854 or ERR1203964.contigs.RAST.CDS.1426 or ERR1203964.contigs.RAST.CDS.231 or ERR1203964.contigs.RAST.CDS.593 or ERR1203964.contigs.RAST.CDS.3218
   MetaNetX MNXR27735

55. 2-methylpropionyl-ACPmalonyl-[acyl-carrier-protein] C-acyltransferase (decarboxylating), EC 2.3.1.41
   2-methylpropionyl-ACP,isobutyryl-ACP + H+ + Malonyl-[acyl-carrier protein] → 4-methyl-3-oxo-pentanoyl-ACP + acyl carrier protein + CO2  (cytoplasm)
   Genes: ERR1203964.contigs.RAST.CDS.226 and ERR1203964.contigs.RAST.CDS.230
   MetaNetX MNXR47568

56. 4-methyl-3-oxo-pentanoyl-ACPNADP+ oxidoreductase, EC 1.1.1.100
   4-methyl-3-oxo-pentanoyl-ACP + H+ + NADPH ⇌ 4-methyl-3-hydroxy-pentanoyl-ACP + NADP+  (cytoplasm)
   Genes: ERR1203964.contigs.RAST.CDS.593 or ERR1203964.contigs.RAST.CDS.3218 or ERR1203964.contigs.RAST.CDS.1426 or ERR1203964.contigs.RAST.CDS.3854 or ERR1203964.contigs.RAST.CDS.231
   MetaNetX MNXR27684

57. 3-methylbutanoyl-ACPmalonyl-[acyl-carrier-protein] C-acyltransferase (decarboxylating), EC 2.3.1.41
   3-methylbutanoyl-ACP,isovaleryl-ACP + H+ + Malonyl-[acyl-carrier protein] → 5-methyl-3-oxo-hexanoyl-ACP + acyl carrier protein + CO2  (cytoplasm)
   Genes: ERR1203964.contigs.RAST.CDS.230 and ERR1203964.contigs.RAST.CDS.226
   MetaNetX MNXR47561

58. 5-methyl-3-oxo-hexanoyl-ACPNADP+ oxidoreductase, EC 1.1.1.100
   5-methyl-3-oxo-hexanoyl-ACP + H+ + NADPH ⇌ 5-methyl-3-hydroxy-hexanoyl-ACP + NADP+  (cytoplasm)
   Genes: ERR1203964.contigs.RAST.CDS.3218 or ERR1203964.contigs.RAST.CDS.593 or ERR1203964.contigs.RAST.CDS.231 or ERR1203964.contigs.RAST.CDS.3854 or ERR1203964.contigs.RAST.CDS.1426
   MetaNetX MNXR27659

59. 5-methyl-3-hydroxy-hexanoyl-ACP hydro-lyase, EC 4.2.1.59
   5-methyl-3-hydroxy-hexanoyl-ACP → 5-methyl-trans-hex-2-enoyl-ACP + H2O  (cytoplasm)
   MetaNetX MNXR27660

60. 5mthex2eACP[c][e]:nad[c]P+ oxidoreductase (A-specific), EC 1.3.1.10
   5-methyl-trans-hex-2-enoyl-ACP + H+ + NADPH → 5-methyl-hexanoyl-ACP + NADP+  (cytoplasm)
   MetaNetX MNXR27661

61. 5-methyl-hexanoyl-ACPmalonyl-[acyl-carrier-protein] C-acyltransferase (decarboxylating), EC 2.3.1.41
   5-methyl-hexanoyl-ACP + H+ + Malonyl-[acyl-carrier protein] → 7-methyl-3-oxo-octanoyl-ACP + acyl carrier protein + CO2  (cytoplasm)
   Genes: ERR1203964.contigs.RAST.CDS.226 and ERR1203964.contigs.RAST.CDS.230
   MetaNetX MNXR47562

62. 7-methyl-3-oxo-octanoyl-ACPNADP+ oxidoreductase, EC 1.1.1.100
   7-methyl-3-oxo-octanoyl-ACP + H+ + NADPH ⇌ 7-methyl-3-hydroxy-octanoyl-ACP + NADP+  (cytoplasm)
   Genes: ERR1203964.contigs.RAST.CDS.3854 or ERR1203964.contigs.RAST.CDS.1426 or ERR1203964.contigs.RAST.CDS.231 or ERR1203964.contigs.RAST.CDS.593 or ERR1203964.contigs.RAST.CDS.3218
   MetaNetX MNXR27663

63. 7-methyl-3-hydroxy-octanoyl-ACP hydro-lyase, EC 4.2.1.59
   7-methyl-3-hydroxy-octanoyl-ACP → 7-methyl-trans-oct-2-enoyl-ACP + H2O  (cytoplasm)
   MetaNetX MNXR27664

64. 7mtoct2eACP[c][e]:nad[c]P+ oxidoreductase (A-specific), EC 1.3.1.10
   7-methyl-trans-oct-2-enoyl-ACP + H+ + NADPH → 7-methyl-octanoyl-ACP + NADP+  (cytoplasm)
   MetaNetX MNXR27665

65. 7-methyl-octanoyl-ACPmalonyl-[acyl-carrier-protein] C-acyltransferase (decarboxylating), EC 2.3.1.41
   7-methyl-octanoyl-ACP + H+ + Malonyl-[acyl-carrier protein] → 9-methyl-3-oxo-decanoyl-ACP + acyl carrier protein + CO2  (cytoplasm)
   Genes: ERR1203964.contigs.RAST.CDS.230 and ERR1203964.contigs.RAST.CDS.226
   MetaNetX MNXR47563

66. 9-methyl-3-oxo-decanoyl-ACPNADP+ oxidoreductase, EC 1.1.1.100
   9-methyl-3-oxo-decanoyl-ACP + H+ + NADPH ⇌ 9-methyl-3-hydroxy-decanoyl-ACP + NADP+  (cytoplasm)
   Genes: ERR1203964.contigs.RAST.CDS.231 or ERR1203964.contigs.RAST.CDS.1426 or ERR1203964.contigs.RAST.CDS.3854 or ERR1203964.contigs.RAST.CDS.593 or ERR1203964.contigs.RAST.CDS.3218
   MetaNetX MNXR27667

67. 9-methyl-3-hydroxy-decanoyl-ACP hydro-lyase, EC 4.2.1.59
   9-methyl-3-hydroxy-decanoyl-ACP → 9-methyl-trans-dec-2-enoyl-ACP + H2O  (cytoplasm)
   MetaNetX MNXR27668

68. 9-methyl-trans-dec-2-enoyl-ACPNAD+ oxidoreductase (A-specific), EC 1.3.1.9
   9-methyl-trans-dec-2-enoyl-ACP + H+ + NADH → 9-methyl-decanoyl-ACP + NAD+  (cytoplasm)
   MetaNetX MNXR27715

69. 9-methyl-decanoyl-ACPmalonyl-[acyl-carrier-protein] C-acyltransferase (decarboxylating), EC 2.3.1.41
   9-methyl-decanoyl-ACP + H+ + Malonyl-[acyl-carrier protein] → 11-methyl-3-oxo-dodecanoyl-ACP + acyl carrier protein + CO2  (cytoplasm)
   Genes: ERR1203964.contigs.RAST.CDS.230 and ERR1203964.contigs.RAST.CDS.226
   MetaNetX MNXR47564

70. 11-methyl-3-oxo-dodecanoyl-ACPNADP+ oxidoreductase, EC 1.1.1.100
   11-methyl-3-oxo-dodecanoyl-ACP + H+ + NADPH ⇌ 11-methyl-3-hydroxy-dodecanoyl-ACP + NADP+  (cytoplasm)
   Genes: ERR1203964.contigs.RAST.CDS.3218 or ERR1203964.contigs.RAST.CDS.593 or ERR1203964.contigs.RAST.CDS.3854 or ERR1203964.contigs.RAST.CDS.1426 or ERR1203964.contigs.RAST.CDS.231
   MetaNetX MNXR27671

71. 11-methyl-3-hydroxy-dodecanoyl-ACP hydro-lyase, EC 4.2.1.59
   11-methyl-3-hydroxy-dodecanoyl-ACP → 11-methyl-trans-dodec-2-enoyl-ACP + H2O  (cytoplasm)
   MetaNetX MNXR27672

72. 11-methyl-trans-dodec-2-enoyl-ACPNAD+ oxidoreductase (A-specific), EC 1.3.1.9
   11-methyl-trans-dodec-2-enoyl-ACP + H+ + NADH → 11-methyl-dodecanoyl-ACP + NAD+  (cytoplasm)
   MetaNetX MNXR27716

73. 4-methyl-3-oxo-hexanoyl-ACPmalonyl-[acyl-carrier-protein] C-acyltransferase (decarboxylating), EC 2.3.1.41
   2-methylbutanoyl-ACP,2-methylbutyryl-ACP + H+ + Malonyl-[acyl-carrier protein] → 4-methyl-3-oxo-hexanoyl-ACP + acyl carrier protein + CO2  (cytoplasm)
   Genes: ERR1203964.contigs.RAST.CDS.226 and ERR1203964.contigs.RAST.CDS.230
   MetaNetX MNXR47554

74. 4-methyl-3-oxo-hexanoyl-ACPNADP+ oxidoreductase, EC 1.1.1.100
   4-methyl-3-oxo-hexanoyl-ACP + H+ + NADPH ⇌ 4-methyl-3-hydroxy-hexanoyl-ACP + NADP+  (cytoplasm)
   Genes: ERR1203964.contigs.RAST.CDS.1426 or ERR1203964.contigs.RAST.CDS.3854 or ERR1203964.contigs.RAST.CDS.231 or ERR1203964.contigs.RAST.CDS.3218 or ERR1203964.contigs.RAST.CDS.593
   MetaNetX MNXR27634

75. 4-methyl-3-hydroxy-hexanoyl-ACP hydro-lyase, EC 4.2.1.59
   4-methyl-3-hydroxy-hexanoyl-ACP → 4-methyl-trans-hex-2-enoyl-ACP + H2O  (cytoplasm)
   MetaNetX MNXR27635

76. 4mthex2eACP[c][e]:nad[c]P+ oxidoreductase (A-specific), EC 1.3.1.10
   4-methyl-trans-hex-2-enoyl-ACP + H+ + NADPH → 4-methyl-hexanoyl-ACP + NADP+  (cytoplasm)
   MetaNetX MNXR27636

77. 4-methyl-hexanoyl-ACPmalonyl-[acyl-carrier-protein] C-acyltransferase (decarboxylating), EC 2.3.1.41
   4-methyl-hexanoyl-ACP + H+ + Malonyl-[acyl-carrier protein] → 6-methyl-3-oxo-octanoyl-ACP + acyl carrier protein + CO2  (cytoplasm)
   Genes: ERR1203964.contigs.RAST.CDS.230 and ERR1203964.contigs.RAST.CDS.226
   MetaNetX MNXR47555

78. 6-methyl-3-oxo-octanoyl-ACPNADP+ oxidoreductase, EC 1.1.1.100
   6-methyl-3-oxo-octanoyl-ACP + H+ + NADPH ⇌ 6-methyl-3-hydroxy-octanoyl-ACP + NADP+  (cytoplasm)
   Genes: ERR1203964.contigs.RAST.CDS.3218 or ERR1203964.contigs.RAST.CDS.593 or ERR1203964.contigs.RAST.CDS.231 or ERR1203964.contigs.RAST.CDS.3854 or ERR1203964.contigs.RAST.CDS.1426
   MetaNetX MNXR27638

79. 6-methyl-3-hydroxy-octanoyl-ACP hydro-lyase, EC 4.2.1.59
   6-methyl-3-hydroxy-octanoyl-ACP → 6-methyl-trans-oct-2-enoyl-ACP + H2O  (cytoplasm)
   MetaNetX MNXR27639

80. 6-methyl-trans-oct-2-enoyl-ACPNAD+ oxidoreductase (A-specific), EC 1.3.1.9
   6-methyl-trans-oct-2-enoyl-ACP + H+ + NADH → 6-methyl-octanoyl-ACP + NAD+  (cytoplasm)
   MetaNetX MNXR27708

81. 6-methyl-octanoyl-ACPmalonyl-[acyl-carrier-protein] C-acyltransferase (decarboxylating), EC 2.3.1.41
   6-methyl-octanoyl-ACP + H+ + Malonyl-[acyl-carrier protein] → 8-methyl-3-oxo-decanoyl-ACP + acyl carrier protein + CO2  (cytoplasm)
   Genes: ERR1203964.contigs.RAST.CDS.230 and ERR1203964.contigs.RAST.CDS.226
   MetaNetX MNXR47556

82. 8-methyl-3-oxo-decanoyl-ACPNADP+ oxidoreductase, EC 1.1.1.100
   8-methyl-3-oxo-decanoyl-ACP + H+ + NADPH ⇌ 8-methyl-3-hydroxy-decanoyl-ACP + NADP+  (cytoplasm)
   Genes: ERR1203964.contigs.RAST.CDS.231 or ERR1203964.contigs.RAST.CDS.3854 or ERR1203964.contigs.RAST.CDS.1426 or ERR1203964.contigs.RAST.CDS.593 or ERR1203964.contigs.RAST.CDS.3218
   MetaNetX MNXR27642

83. 8-methyl-3-hydroxy-decanoyl-ACP hydro-lyase, EC 4.2.1.59
   8-methyl-3-hydroxy-decanoyl-ACP → 8-methyl-trans-dec-2-enoyl-ACP + H2O  (cytoplasm)
   MetaNetX MNXR27643

84. 8-methyl-trans-dec-2-enoyl-ACPNAD+ oxidoreductase (A-specific), EC 1.3.1.9
   8-methyl-trans-dec-2-enoyl-ACP + H+ + NADH → 8-methyl-decanoyl-ACP + NAD+  (cytoplasm)
   MetaNetX MNXR27709

85. 8-methyl-decanoyl-ACPmalonyl-[acyl-carrier-protein] C-acyltransferase (decarboxylating), EC 2.3.1.41
   8-methyl-decanoyl-ACP + H+ + Malonyl-[acyl-carrier protein] → 10-methyl-3-oxo-dodecanoyl-ACP + acyl carrier protein + CO2  (cytoplasm)
   Genes: ERR1203964.contigs.RAST.CDS.226 and ERR1203964.contigs.RAST.CDS.230
   MetaNetX MNXR47557

86. 10-methyl-3-oxo-dodecanoyl-ACPNADP+ oxidoreductase, EC 1.1.1.100
   10-methyl-3-oxo-dodecanoyl-ACP + H+ + NADPH ⇌ 10-methyl-3-hydroxy-dodecanoyl-ACP + NADP+  (cytoplasm)
   Genes: ERR1203964.contigs.RAST.CDS.593 or ERR1203964.contigs.RAST.CDS.3218 or ERR1203964.contigs.RAST.CDS.231 or ERR1203964.contigs.RAST.CDS.3854 or ERR1203964.contigs.RAST.CDS.1426
   MetaNetX MNXR27646

87. 4-methyl-pentanoyl-ACPmalonyl-[acyl-carrier-protein] C-acyltransferase (decarboxylating), EC 2.3.1.41
   4-methyl-pentanoyl-ACP + H+ + Malonyl-[acyl-carrier protein] → 6-methyl-3-oxo-heptanoyl-ACP + acyl carrier protein + CO2  (cytoplasm)
   Genes: ERR1203964.contigs.RAST.CDS.226 and ERR1203964.contigs.RAST.CDS.230
   MetaNetX MNXR47569

88. 6-methyl-3-oxo-heptanoyl-ACPNADP+ oxidoreductase, EC 1.1.1.100
   6-methyl-3-oxo-heptanoyl-ACP + H+ + NADPH ⇌ 6-methyl-3-hydroxy-heptanoyl-ACP + NADP+  (cytoplasm)
   Genes: ERR1203964.contigs.RAST.CDS.593 or ERR1203964.contigs.RAST.CDS.3218 or ERR1203964.contigs.RAST.CDS.231 or ERR1203964.contigs.RAST.CDS.3854 or ERR1203964.contigs.RAST.CDS.1426
   MetaNetX MNXR27688

89. 3-oxoacyl-[acyl-carrier-protein] synthase (n-C6:0), EC 2.3.1.41
   Butyryl-ACP (n-C4:0ACP) + H+ + Malonyl-[acyl-carrier protein] → 3-Oxohexanoyl-[acyl-carrier protein] + acyl carrier protein + CO2  (cytoplasm)
   Genes: ERR1203964.contigs.RAST.CDS.226 and ERR1203964.contigs.RAST.CDS.230
   MetaNetX MNXR81385

90. 3-oxoacyl-[acyl-carrier-protein] reductase (n-C6:0), EC 1.1.1.100
   3-Oxohexanoyl-[acyl-carrier protein] + H+ + NADPH ⇌ (R)-3-Hydroxyhexanoyl-[acyl-carrier protein] + NADP+  (cytoplasm)
   Genes: ERR1203964.contigs.RAST.CDS.1426 or ERR1203964.contigs.RAST.CDS.3854 or ERR1203964.contigs.RAST.CDS.231 or ERR1203964.contigs.RAST.CDS.3218 or ERR1203964.contigs.RAST.CDS.593
   MetaNetX MNXR68190

91. 6-methyl-heptanoyl-ACPmalonyl-[acyl-carrier-protein] C-acyltransferase (decarboxylating), EC 2.3.1.41
   6-methyl-heptanoyl-ACP + H+ + Malonyl-[acyl-carrier protein] → 8-methyl-3-oxo-nonanoyl-ACP + acyl carrier protein + CO2  (cytoplasm)
   Genes: ERR1203964.contigs.RAST.CDS.226 and ERR1203964.contigs.RAST.CDS.230
   MetaNetX MNXR47570

92. 8-methyl-3-oxo-nonanoyl-ACPNADP+ oxidoreductase, EC 1.1.1.100
   8-methyl-3-oxo-nonanoyl-ACP + H+ + NADPH ⇌ 8-methyl-3-hydroxy-nonanoyl-ACP + NADP+  (cytoplasm)
   Genes: ERR1203964.contigs.RAST.CDS.231 or ERR1203964.contigs.RAST.CDS.3854 or ERR1203964.contigs.RAST.CDS.1426 or ERR1203964.contigs.RAST.CDS.593 or ERR1203964.contigs.RAST.CDS.3218
   MetaNetX MNXR27692

93. 3-oxoacyl-[acyl-carrier-protein] synthase (n-C8:0), EC 2.3.1.41
   H+ + Hexanoyl-ACP (n-C6:0ACP) + Malonyl-[acyl-carrier protein] → 3-Oxooctanoyl-[acyl-carrier protein] + acyl carrier protein + CO2  (cytoplasm)
   Genes: ERR1203964.contigs.RAST.CDS.230 and ERR1203964.contigs.RAST.CDS.226
   MetaNetX MNXR81386

94. 3-oxoacyl-[acyl-carrier-protein] reductase (n-C8:0), EC 1.1.1.100
   3-Oxooctanoyl-[acyl-carrier protein] + H+ + NADPH ⇌ (R)-3-Hydroxyoctanoyl-[acyl-carrier protein] + NADP+  (cytoplasm)
   Genes: ERR1203964.contigs.RAST.CDS.231 or ERR1203964.contigs.RAST.CDS.1426 or ERR1203964.contigs.RAST.CDS.3854 or ERR1203964.contigs.RAST.CDS.3218 or ERR1203964.contigs.RAST.CDS.593
   MetaNetX MNXR68191

95. 8-methyl-nonanoyl-ACPmalonyl-[acyl-carrier-protein] C-acyltransferase (decarboxylating), EC 2.3.1.41
   8-methyl-nonanoyl-ACP + H+ + Malonyl-[acyl-carrier protein] → 10-methyl-3-oxo-undecanoyl-ACP + acyl carrier protein + CO2  (cytoplasm)
   Genes: ERR1203964.contigs.RAST.CDS.230 and ERR1203964.contigs.RAST.CDS.226
   MetaNetX MNXR47571

96. 10-methyl-3-oxo-undecanoyl-ACPNADP+ oxidoreductase, EC 1.1.1.100
   10-methyl-3-oxo-undecanoyl-ACP + H+ + NADPH ⇌ 10-methyl-3-hydroxy-undecanoyl-ACP + NADP+  (cytoplasm)
   Genes: ERR1203964.contigs.RAST.CDS.593 or ERR1203964.contigs.RAST.CDS.3218 or ERR1203964.contigs.RAST.CDS.1426 or ERR1203964.contigs.RAST.CDS.3854 or ERR1203964.contigs.RAST.CDS.231
   MetaNetX MNXR27696

97. beta-ketoacyl-ACP synthase, EC 2.3.1.41
   Acetyl-ACP + H+ + Malonyl-[acyl-carrier protein] → acyl carrier protein + Acetoacetyl-ACP + CO2  (cytoplasm)
   Genes: ERR1203964.contigs.RAST.CDS.230 and ERR1203964.contigs.RAST.CDS.226
   MetaNetX MNXR83172

98. 3-oxoacyl-[acyl-carrier-protein] reductase (n-C4:0), EC 1.1.1.100
   Acetoacetyl-ACP + H+ + NADPH ⇌ (3R)-3-Hydroxyacyl-[acyl-carrier protein] + NADP+  (cytoplasm)
   Genes: ERR1203964.contigs.RAST.CDS.3218 or ERR1203964.contigs.RAST.CDS.593 or ERR1203964.contigs.RAST.CDS.231 or ERR1203964.contigs.RAST.CDS.1426 or ERR1203964.contigs.RAST.CDS.3854
   MetaNetX MNXR74285

Genes: ERR1203964.contigs.RAST.CDS.593, ERR1203964.contigs.RAST.CDS.3218, ERR1203964.contigs.RAST.CDS.231, ERR1203964.contigs.RAST.CDS.1426, ERR1203964.contigs.RAST.CDS.3854, ERR1203964.contigs.RAST.CDS.230, ERR1203964.contigs.RAST.CDS.226, ERR1203964.contigs.RAST.CDS.1433, ERR1203964.contigs.RAST.CDS.2072, ERR1203964.contigs.RAST.CDS.1434